Urate degradation in Prosthecodimorpha hirschii

Class: Purine metabolism. Proteins placed by automatic annotation (unreviewed entries).

Sub-pathway: (S)-allantoin from urate
Step 3 of 3: 2-oxo-4-hydroxy-4-carboxy-5-ureidoimidazoline decarboxylase (EC 4.1.1.97). Genes: ABB55_09445 (A0A0P6WCK0)
  5-hydroxy-2-oxo-4-ureido-2,5-dihydro-1H-imidazole-5-carboxylate + H(+) = (S)-allantoin + CO2 [RHEA:26301]
